One subsystem of EMBL GEMs Deinococcus apachensis DSM 19763, a genome-scale metabolic model of Deinococcus apachensis DSM 19763: 50 reactions and 27 genes.
The model file names no subsystems; reactions are grouped by the subsystem or pathway that their identifiers have in BiGG, VMH, KEGG or MetaCyc, so a group may be only a fragment of its pathway.

- Butanoyl-CoA + FAD <-> Crotonoyl-CoA + FADH2 in the cytosol. Acyl-CoA dehydrogenase (butanoyl-CoA) (EC 1.3.99.3), encoded by WP_019585622.1 or WP_019587204.1.
- (S)-3-Hydroxybutanoyl-CoA <-> Crotonoyl-CoA + H2O in the cytosol. 3-hydroxyacyl-CoA dehydratase (3-hydroxybutanoyl-CoA) (EC 4.2.1.55), encoded by WP_019584880.1 or WP_019584929.1 or WP_019586424.1 or WP_019587165.1.
- FAD + Hexanoyl-CoA (n-C6:0CoA) <-> FADH2 + Trans-Hex-2-enoyl-CoA in the cytosol. Acyl-CoA dehydrogenase (hexanoyl-CoA) (EC 1.3.99.3), encoded by WP_019585622.1 or WP_019587204.1.
- (S)-3-Hydroxyhexanoyl-CoA <-> H2O + Trans-Hex-2-enoyl-CoA in the cytosol. 3-hydroxyacyl-CoA dehydratase (3-hydroxyhexanoyl-CoA) (EC 4.2.1.74), encoded by WP_019584880.1 or WP_019584929.1 or WP_019586424.1 or WP_019587165.1.
- FAD + Octanoyl-CoA (n-C8:0CoA) <-> FADH2 + Trans-Oct-2-enoyl-CoA in the cytosol. Acyl-CoA dehydrogenase (octanoyl-CoA) (EC 1.3.99.3), encoded by WP_019585622.1 or WP_019587204.1.
- (S)-3-Hydroxyoctanoyl-CoA <-> H2O + Trans-Oct-2-enoyl-CoA in the cytosol. 3-hydroxyacyl-CoA dehydratase (3-hydroxyoctanoyl-CoA) (EC 4.2.1.74), encoded by WP_019584880.1 or WP_019584929.1 or WP_019586424.1 or WP_019587165.1.
- Dodecanoyl-CoA (n-C12:0CoA) + FAD -> Trans-Dodec-2-enoyl-CoA + FADH2 in the cytosol. Acyl-CoA dehydrogenase (dodecanoyl-CoA) (EC 1.3.99.3), encoded by WP_019585622.1 or WP_019587204.1.
- (S)-3-Hydroxydodecanoyl-CoA <-> Trans-Dodec-2-enoyl-CoA + H2O in the cytosol. 3-hydroxyacyl-CoA dehydratase (3-hydroxydodecanoyl-CoA) (EC 4.2.1.74), encoded by WP_019584880.1 or WP_019584929.1 or WP_019586424.1 or WP_019587165.1.
- FAD + Tetradecanoyl-CoA (n-C14:0CoA) <-> FADH2 + Trans-Tetradec-2-enoyl-CoA in the cytosol. Acyl-CoA dehydrogenase (tetradecanoyl-CoA) (EC 1.3.99.3), encoded by WP_019585622.1 or WP_019587204.1.
- Tetradecenoyl-CoA (n-C14:1CoA) <-> Trans-Tetradec-2-enoyl-CoA in the cytosol. 3-cis-2-trans-enoyl-CoA isomerase (EC 5.3.3.8), encoded by WP_019584929.1 or WP_019586424.1 or WP_019587165.1.
- (S)-3-Hydroxytetradecanoyl-CoA <-> H2O + Trans-Tetradec-2-enoyl-CoA in the cytosol. 3-hydroxyacyl-CoA dehydratase (3-hydroxytetradecanoyl-CoA) (EC 4.2.1.74), encoded by WP_019584880.1 or WP_019584929.1 or WP_019586424.1 or WP_019587165.1.
- FAD + Stearoyl-CoA (n-C18:0CoA) <-> FADH2 + Trans-Octadec-2-enoyl-CoA in the cytosol. Acyl-CoA dehydrogenase (octadecanoyl-CoA), encoded by WP_019585622.1 or WP_019587204.1.
- Octadecenoyl-CoA (n-C18:1CoA) <-> Trans-Octadec-2-enoyl-CoA in the cytosol. 3-cis-2-trans-enoyl-CoA isomerase (EC 5.3.3.8), encoded by WP_019584929.1 or WP_019586424.1 or WP_019587165.1.
- (S)-3-Hydroxyoctadecanoyl-CoA <-> H2O + Trans-Octadec-2-enoyl-CoA in the cytosol. 3-hydroxyacyl-CoA dehydratase (3-hydroxyoctadecanoyl-CoA) (EC 4.2.1.134), encoded by WP_019584880.1 or WP_019584929.1 or WP_019586424.1 or WP_019587165.1.
- Hexadecenoyl-CoA (n-C16:1CoA) <-> Trans-Hexadec-2-enoyl-CoA in the cytosol. 3-cis-2-trans-enoyl-CoA isomerase (EC 5.3.3.8), encoded by WP_019584929.1 or WP_019586424.1 or WP_019587165.1.
- FAD + Palmitoyl-CoA (n-C16:0CoA) <-> FADH2 + Trans-Hexadec-2-enoyl-CoA in the cytosol. Acyl-CoA dehydrogenase (hexadecanoyl-CoA) (EC 1.3.99.3), encoded by WP_019585622.1 or WP_019587204.1.
- (S)-3-Hydroxyhexadecanoyl-CoA <-> H2O + Trans-Hexadec-2-enoyl-CoA in the cytosol. 3-hydroxyacyl-CoA dehydratase (3-hydroxyhexadecanoyl-CoA) (EC 4.2.1.74), encoded by WP_019584880.1 or WP_019584929.1 or WP_019586424.1 or WP_019587165.1.
- 2 Acetyl-CoA <-> Acetoacetyl-CoA + CoA in the cytosol. Acetyl-CoA C-acetyltransferase (EC 2.3.1.9), encoded by WP_019584878.1 or WP_019586292.1 or WP_019586769.1 or WP_019588282.1.
- Acetoacetyl-CoA + H+ + NADH <-> (S)-3-Hydroxybutanoyl-CoA + NAD+ in the cytosol. 3-hydroxyacyl-CoA dehydrogenase (acetoacetyl-CoA) (EC 1.1.1.35), encoded by WP_019584880.1 or WP_026332589.1.
- (S)-3-Hydroxybutanoyl-CoA + NAD+ -> Acetoacetyl-CoA + H+ + NADH in the cytosol. 3-hydroxyacyl-CoA dehydrogenase (acetoacetyl-CoA) (EC 1.1.1.35), encoded by WP_019584880.1.
- Acetyl-CoA + Butanoyl-CoA <-> 3-Oxohexanoyl-CoA + CoA in the cytosol. Acetyl-CoA C-acyltransferase (butanoyl-CoA) (r) (EC 2.3.1.9), encoded by WP_019586292.1 or WP_019586769.1.
- 3-Oxohexanoyl-CoA + H+ + NADH <-> (S)-3-Hydroxyhexanoyl-CoA + NAD+ in the cytosol. 3-hydroxyacyl-CoA dehydrogenase (3-oxohexanoyl-CoA) (EC 1.1.1.35), encoded by WP_019584880.1 or WP_019586771.1 or WP_026332589.1.
- (S)-3-Hydroxyhexanoyl-CoA + NAD+ -> 3-Oxohexanoyl-CoA + H+ + NADH in the cytosol. 3-hydroxyacyl-CoA dehydrogenase (3-oxohexanoyl-CoA) (EC 1.1.1.35), encoded by WP_019584880.1.
- Acetyl-CoA + Hexanoyl-CoA (n-C6:0CoA) <-> 3-Oxooctanoyl-CoA + CoA in the cytosol. Acetyl-CoA C-acyltransferase (hexanoyl-CoA) (r) (EC 2.3.1.9), encoded by WP_019586769.1.
- 3-Oxooctanoyl-CoA + H+ + NADH <-> (S)-3-Hydroxyoctanoyl-CoA + NAD+ in the cytosol. 3-hydroxyacyl-CoA dehydrogenase (3-oxooctanoyl-CoA) (EC 1.1.1.35), encoded by WP_019584880.1 or WP_019586771.1 or WP_026332589.1.
- (S)-3-Hydroxyoctanoyl-CoA + NAD+ -> 3-Oxooctanoyl-CoA + H+ + NADH in the cytosol. 3-hydroxyacyl-CoA dehydrogenase (3-oxooctanoyl-CoA) (EC 1.1.1.35), encoded by WP_019584880.1.
- Acetyl-CoA + Octanoyl-CoA (n-C8:0CoA) <-> 3-Oxodecanoyl-CoA + CoA in the cytosol. Acetyl-CoA C-acyltransferase (octanoyl-CoA) (r) (EC 2.3.1.9), encoded by WP_019586769.1.
- 3-Oxodecanoyl-CoA + H+ + NADH <-> (S)-3-Hydroxydecanoyl-CoA + NAD+ in the cytosol. 3-hydroxyacyl-CoA dehydrogenase (3-oxodecanoyl-CoA) (EC 1.1.1.35), encoded by WP_019584880.1 or WP_019586771.1 or WP_026332589.1.
- (S)-3-Hydroxydecanoyl-CoA <-> Trans-Dec-2-enoyl-CoA + H2O in the cytosol. 3-hydroxyacyl-CoA dehydratase (3-hydroxydecanoyl-CoA) (EC 4.2.1.74), encoded by WP_019584880.1 or WP_019584929.1 or WP_019586424.1 or WP_019587165.1.
- Decanoyl-CoA (n-C10:0CoA) + FAD <-> Trans-Dec-2-enoyl-CoA + FADH2 in the cytosol. Acyl-CoA dehydrogenase (decanoyl-CoA) (EC 1.3.99.3), encoded by WP_019585622.1 or WP_019587204.1.
- (S)-3-Hydroxydecanoyl-CoA + NAD+ -> 3-Oxodecanoyl-CoA + H+ + NADH in the cytosol. 3-hydroxyacyl-CoA dehydrogenase (3-oxodecanoyl-CoA) (EC 1.1.1.35), encoded by WP_019584880.1.
- 3-Oxododecanoyl-CoA + CoA -> Acetyl-CoA + Decanoyl-CoA (n-C10:0CoA) in the cytosol. Acetyl-CoA C-acyltransferase (decanoyl-CoA) (r) (EC 2.3.1.9), encoded by WP_019586769.1.
- Acetyl-CoA + Dodecanoyl-CoA (n-C12:0CoA) <-> 3-Oxotetradecanoyl-CoA + CoA in the cytosol. Acetyl-CoA C-acyltransferase (dodecanoyl-CoA) (r) (EC 2.3.1.9), encoded by WP_019586769.1.
- 3-Oxotetradecanoyl-CoA + H+ + NADH <-> (S)-3-Hydroxytetradecanoyl-CoA + NAD+ in the cytosol. 3-hydroxyacyl-CoA dehydrogenase (3-oxotetradecanoyl-CoA) (EC 1.1.1.35), encoded by WP_019584880.1 or WP_019586771.1 or WP_026332589.1.
- (S)-3-Hydroxytetradecanoyl-CoA + NAD+ -> 3-Oxotetradecanoyl-CoA + H+ + NADH in the cytosol. 3-hydroxyacyl-CoA dehydrogenase (3-oxotetradecanoyl-CoA) (EC 1.1.1.35), encoded by WP_019584880.1.
- Acetyl-CoA + Tetradecanoyl-CoA (n-C14:0CoA) <-> 3-Oxohexadecanoyl-CoA + CoA in the cytosol. Acetyl-CoA C-acyltransferase (tetradecanoyl-CoA) (r) (EC 2.3.1.9), encoded by WP_019586769.1.
- 3-Oxohexadecanoyl-CoA + H+ + NADH <-> (S)-3-Hydroxyhexadecanoyl-CoA + NAD+ in the cytosol. 3-hydroxyacyl-CoA dehydrogenase (3-oxohexadecanoyl-CoA) (EC 1.1.1.35), encoded by WP_019584880.1 or WP_019586771.1 or WP_026332589.1.
- (S)-3-Hydroxyhexadecanoyl-CoA + NAD+ -> 3-Oxohexadecanoyl-CoA + H+ + NADH in the cytosol. 3-hydroxyacyl-CoA dehydrogenase (3-oxohexadecanoyl-CoA) (EC 1.1.1.35), encoded by WP_019584880.1.
- 3-Oxooctadecanoyl-CoA + CoA <-> Acetyl-CoA + Palmitoyl-CoA (n-C16:0CoA) in the cytosol. Acetyl-CoA acyltransferase (hexadecanoyl-CoA), (r), no gene assigned.
- Acetyl-CoA + ATP + Bicarbonate -> ADP + H+ + Malonyl-CoA + Phosphate in the cytosol. Acetyl-CoA carboxylase (EC 6.4.1.2), encoded by WP_019586443.1 and WP_019586444.1 and WP_019588141.1 and WP_019588142.1.
- Acyl carrier protein + Malonyl-CoA <-> CoA + Malonyl-[acyl-carrier protein] in the cytosol. Malonyl-CoA-ACP transacylase (EC 2.3.1.86), encoded by WP_019587527.1 or (WP_019587525.1 and WP_019587527.1).
- Acetyl-ACP + H+ + Malonyl-[acyl-carrier protein] -> Acyl carrier protein + Acetoacetyl-ACP + CO2 in the cytosol. Beta-ketoacyl-ACP synthase (EC 2.3.1.86), encoded by WP_019586237.1 or WP_019586729.1 or WP_019587524.1 or WP_019587528.1 or (WP_019586729.1 and WP_019587528.1).
- Acyl carrier protein + Acetyl-CoA <-> Acetyl-ACP + CoA in the cytosol. Acetyl-CoA ACP transacylase (EC 2.3.1.86), encoded by WP_019585180.1 or WP_019586237.1 or WP_019587524.1 or WP_019587528.1 or (WP_019586237.1 and WP_019587525.1).
- Acetyl-CoA + H+ + Malonyl-[acyl-carrier protein] -> Acetoacetyl-ACP + CO2 + CoA in the cytosol. Beta-ketoacyl-ACP synthase (2) (EC 2.3.1.180), encoded by WP_019585180.1 or WP_019586237.1 or WP_019587524.1 or WP_019587528.1 or (WP_019586729.1 and WP_019587528.1).
- Dodecanoyl-ACP (n-C12:0ACP) + 2 H+ + Malonyl-[acyl-carrier protein] + NADPH -> (R)-3-Hydroxytetradecanoyl-[acyl-carrier protein] + Acyl carrier protein + CO2 + NADP+ in the cytosol. 3-hydroxy-myristoyl-ACP synthesis, encoded by (WP_019586169.1 and WP_019586729.1) or (WP_019585389.1 and WP_019586729.1 and WP_019587528.1) or (WP_019586729.1 and WP_019587528.1 and WP_026332503.1) or (WP_019586729.1 and WP_019587528.1 and WP_083939157.1).
- H+ + Malonyl-[acyl-carrier protein] -> Acetyl-ACP + CO2 in the cytosol. Malonyl-ACP decarboxylase (EC 4.1.1.87), encoded by WP_019586237.1 or WP_019586729.1 or WP_019587524.1 or WP_019587528.1.
- 3-Oxododecanoyl-CoA + H+ + NADH <-> (S)-3-Hydroxydodecanoyl-CoA + NAD+ in the cytosol. 3-hydroxyacyl-CoA dehydrogenase (3-oxododecanoyl-CoA) (EC 1.1.1.35), encoded by WP_019584880.1 or WP_019586771.1 or WP_026332589.1.
- (S)-3-Hydroxydodecanoyl-CoA + NAD+ -> 3-Oxododecanoyl-CoA + H+ + NADH in the cytosol. 3-hydroxyacyl-CoA dehydrogenase (3-oxododecanoyl-CoA) (EC 1.1.1.35), encoded by WP_019584880.1.
- 3-Oxooctadecanoyl-CoA + H+ + NADH <-> (S)-3-Hydroxyoctadecanoyl-CoA + NAD+ in the cytosol. 3-hydroxyacyl-CoA dehydrogenase (3-oxooctadecanoyl-CoA), peroxisomal (EC 1.1.1.35), encoded by WP_019584880.1 or WP_026332589.1.
- (S)-3-Hydroxyoctadecanoyl-CoA + NAD+ -> 3-Oxooctadecanoyl-CoA + H+ + NADH in the cytosol. 3-hydroxyacyl-CoA dehydrogenase (3-oxooctadecanoyl-CoA) (EC 1.1.1.35), encoded by WP_019584880.1.

Genes: WP_019584878.1, WP_019586292.1, WP_019586769.1, WP_019588282.1, WP_019586443.1, WP_019586444.1, WP_019588141.1, WP_019588142.1, WP_019585622.1, WP_019587204.1, WP_019585180.1, WP_019586237.1, WP_019587524.1, WP_019587528.1, WP_019587525.1, WP_019584929.1, WP_019586424.1, WP_019587165.1, WP_019584880.1, WP_026332589.1, WP_019586771.1, WP_019586729.1, WP_019586169.1, WP_019585389.1, WP_026332503.1, WP_083939157.1, WP_019587527.1

Subsystem: Membrane Lipid Metabolism